Lysine degradation - Pseudochrobactrum algeriensis
KEGG pathway pscq00310
Organism: Pseudochrobactrum algeriensis (Prokaryotes > Bacteria > Alphaproteobacteria > Pseudochrobactrum)
Projected from a reference pathway through KEGG orthologs, so not all of it need apply to this organism.
Only part of this genome's gene assignments is listed here.
Class: Metabolism > Amino acid metabolism

Reactions
5-Oxopentanoate <=> Glutarate. 5-Oxopentanoate + NAD+ + H2O <=> Glutarate + NADH + H+ (R02401, EC 1.2.1.20). Catalysed by succinate-semialdehyde dehydrogenase / glutarate-semialdehyde dehydrogenase: KHQ08_10090, KHQ08_10675, KHQ08_18395.
Glutaryl-CoA => Crotonoyl-CoA. Glutaryl-CoA + Electron-transferring flavoprotein <=> Crotonoyl-CoA + Reduced electron-transferring flavoprotein + CO2 (R02488, EC 1.3.8.6). Catalysed by glutaryl-CoA dehydrogenase: KHQ08_00540.
Crotonoyl-CoA => (S)-3-Hydroxybutanoyl-CoA. (S)-3-Hydroxybutanoyl-CoA <=> Crotonoyl-CoA + H2O (R03026, EC 4.2.1.17). Catalysed by enoyl-CoA hydratase: KHQ08_03470, KHQ08_17805; 3-hydroxyacyl-CoA dehydrogenase / enoyl-CoA hydratase / 3-hydroxybutyryl-CoA epimerase: KHQ08_04610.
(S)-3-Hydroxybutanoyl-CoA <=> Acetoacetyl-CoA. (S)-3-Hydroxybutanoyl-CoA + NAD+ <=> Acetoacetyl-CoA + NADH + H+ (R01975, EC 1.1.1.35). Catalysed by 3-hydroxyacyl-CoA dehydrogenase / enoyl-CoA hydratase / 3-hydroxybutyryl-CoA epimerase: KHQ08_04610.
Acetoacetyl-CoA => Acetyl-CoA. 2 Acetyl-CoA <=> CoA + Acetoacetyl-CoA (R00238, EC 2.3.1.9). Catalysed by acetyl-CoA C-acetyltransferase: KHQ08_03450, KHQ08_04605, KHQ08_15205.
D-Lysine <=> 6-Amino-2-oxohexanoate (R13034). Catalysed by D-lysine oxidase: KHQ08_00430.
[Dihydrolipoyllysine-residue succinyltransferase] S-glutaryldihydrolipoyllysine => Glutaryl-CoA. Glutaryl-CoA + Enzyme N6-(dihydrolipoyl)lysine <=> CoA + [Dihydrolipoyllysine-residue succinyltransferase] S-glutaryldihydrolipoyllysine (R02571, EC 2.3.1.61). Catalysed by 2-oxoglutarate dehydrogenase E2 component (dihydrolipoamide succinyltransferase): odhB (KHQ08_17010).
Enzyme N6-(dihydrolipoyl)lysine => Enzyme N6-(lipoyl)lysine. Enzyme N6-(dihydrolipoyl)lysine + NAD+ <=> Enzyme N6-(lipoyl)lysine + NADH + H+ (R07618, EC 1.8.1.4). Catalysed by dihydrolipoyl dehydrogenase: lpdA (KHQ08_03535), lpdA (KHQ08_08360), KHQ08_17025.
4-Trimethylammoniobutanal => 4-Trimethylammoniobutanoate. 4-Trimethylammoniobutanal + NAD+ + H2O <=> 4-Trimethylammoniobutanoate + NADH + H+ (R03283, EC 1.2.1.3). Catalysed by aldehyde dehydrogenase (NAD+): KHQ08_01795, KHQ08_01925, KHQ08_03480.
